Organism: Chionis minor. Proteins placed by automatic annotation (unreviewed entries).

Member: prostaglandin-E synthase (EC 5.3.99.3). Genes: Ptges2 (CHIMIN_R09034, A0A7K7FVT8)
  prostaglandin H2 = prostaglandin E2 [RHEA:12893]
  prostaglandin H2 = (12S)-hydroxy-(5Z,8E,10E)-heptadecatrienoate + malonaldehyde [RHEA:48644]
Member. Genes: Ptgs1 (CHIMIN_R04790, A0A7K7FZ25)
  (9Z,12Z)-octadecadienoate + AH2 + O2 = (13S)-hydroxy-(9Z,11E)-octadecadienoate + A + H2O [RHEA:75451]
  (9Z,12Z)-octadecadienoate + AH2 + O2 = (13R)-hydroxy-(9Z,11E)-octadecadienoate + A + H2O [RHEA:75455]
  (9Z,12Z)-octadecadienoate + AH2 + O2 = (9S)-hydroxy-(10E,12Z)-octadecadienoate + A + H2O [RHEA:75459]
  (9Z,12Z)-octadecadienoate + AH2 + O2 = (9R)-hydroxy-(10E,12Z)-octadecadienoate + A + H2O [RHEA:75447]

Pathway: prostaglandin biosynthesis (lipid metabolism) in Chionis minor.
